RNA processing > RNA modification > tRNA methylation > tRNA adenosine-methyltransferase (TRM13)
Hordeum vulgare, MapMan bin assignment (PLAZA 5.0)

Identifier: 16.5.7.12
Parent bin: RNA processing > RNA modification > tRNA methylation

Genes assigned to this bin (1):
- Horvu_MOREX_5H01G697300
